Organism: Qipengyuania flava. Proteins placed by automatic annotation (unreviewed entries).

Sub-pathway: N(2)-acetyl-L-ornithine from L-glutamate
Step 1 of 4: amino-acid N-acetyltransferase (EC 2.3.1.1); glutamate N-acetyltransferase (EC 2.3.1.35). Genes: argJ (EKJ_15160, A0A3T1CI48)
  L-glutamate + acetyl-CoA = N-acetyl-L-glutamate + CoA + H(+) [RHEA:24292]
  N(2)-acetyl-L-ornithine + L-glutamate = N-acetyl-L-glutamate + L-ornithine [RHEA:15349]
Step 2 of 4: acetylglutamate kinase (EC 2.7.2.8). Genes: argB (EKJ_06070, A0A3T1CFK4)
  N-acetyl-L-glutamate + ATP = N-acetyl-L-glutamyl 5-phosphate + ADP [RHEA:14629]
Step 3 of 4: N-acetyl-gamma-glutamyl-phosphate reductase (EC 1.2.1.38). Genes: argC (EKJ_10760, A0A3T1CGW4)
  N-acetyl-L-glutamate 5-semialdehyde + phosphate + NADP(+) = N-acetyl-L-glutamyl 5-phosphate + NADPH + H(+) [RHEA:21588]
Step 4 of 4: acetylornithine transaminase (EC 2.6.1.11). Genes: argD (EKJ_02300, A0A3T1CEM2)
  N(2)-acetyl-L-ornithine + 2-oxoglutarate = N-acetyl-L-glutamate 5-semialdehyde + L-glutamate [RHEA:18049]

Sub-pathway: carbamoyl phosphate from bicarbonate
Step 1 of 1: carbamoyl-phosphate synthase (glutamine-hydrolyzing) (EC 6.3.5.5). Genes: carA (EKJ_16500, A0A3T1CIQ7)
  hydrogencarbonate + L-glutamine + 2 ATP + H2O = carbamoyl phosphate + L-glutamate + 2 ADP + phosphate + 2 H(+) [RHEA:18633]
  L-glutamine + H2O = L-glutamate + NH4(+) [RHEA:15889]
Step 1 of 1: carbamoyl-phosphate synthase (glutamine-hydrolyzing) (EC 6.3.5.5); carbamoyl-phosphate synthase (ammonia) (EC 6.3.4.16). Genes: carB (EKJ_16520, A0A3T1CIH6)
  hydrogencarbonate + L-glutamine + 2 ATP + H2O = carbamoyl phosphate + L-glutamate + 2 ADP + phosphate + 2 H(+) [RHEA:18633]
  hydrogencarbonate + NH4(+) + 2 ATP = carbamoyl phosphate + 2 ADP + phosphate + 2 H(+) [RHEA:18029]

Sub-pathway: L-arginine from L-ornithine and carbamoyl phosphate
Step 2 of 3: argininosuccinate synthase (EC 6.3.4.5). Genes: argG (EKJ_20630, A0A3T1CJN9)
  L-citrulline + L-aspartate + ATP = 2-(N(omega)-L-arginino)succinate + AMP + diphosphate + H(+) [RHEA:10932]
Step 3 of 3: argininosuccinate lyase (EC 4.3.2.1). Genes: argH (EKJ_11310, A0A3T1CH22)
  2-(N(omega)-L-arginino)succinate = fumarate + L-arginine [RHEA:24020]

Pathway: L-arginine biosynthesis (amino-acid biosynthesis) in Qipengyuania flava.
